Inositol phosphate metabolism - Theileria annulata
KEGG pathway tan00562
Organism: Theileria annulata (Eukaryotes > Protists > Alveolates > Apicomplexans)
Derived from the reference map by orthology, which does not show that the pathway is active here.
Class: Metabolism > Carbohydrate metabolism

[Inositol phosphate metabolism, PI=> PIP2 => Ins(1,4,5)P3 => Ins(1,3,4,5)P4 (module M00130, partly present)]
(1) 1-Phosphatidyl-D-myo-inositol => 1-Phosphatidyl-1D-myo-inositol 4-phosphate. ATP + 1-Phosphatidyl-D-myo-inositol <=> ADP + 1-Phosphatidyl-1D-myo-inositol 4-phosphate (R03361, EC 2.7.1.67). Catalysed by phosphatidylinositol 4-kinase A: TA08175; phosphatidylinositol 4-kinase B: TA05835.
(2) 1-Phosphatidyl-1D-myo-inositol 4-phosphate => 1-Phosphatidyl-D-myo-inositol 4,5-bisphosphate. ATP + 1-Phosphatidyl-1D-myo-inositol 4-phosphate <=> ADP + 1-Phosphatidyl-D-myo-inositol 4,5-bisphosphate (R03469, EC 2.7.1.68). Catalysed by 1-phosphatidylinositol-4-phosphate 5-kinase: TA11845.
(3) 1-Phosphatidyl-D-myo-inositol 4,5-bisphosphate => D-myo-Inositol 1,4,5-trisphosphate. 1-Phosphatidyl-D-myo-inositol 4,5-bisphosphate + H2O <=> D-myo-Inositol 1,4,5-trisphosphate + 1,2-Diacyl-sn-glycerol (R03435, EC 3.1.4.11). Catalysed by phosphatidylinositol phospholipase C, delta: TA06965.
(4) D-myo-Inositol 1,4,5-trisphosphate => 1D-myo-Inositol 1,3,4,5-tetrakisphosphate. Reaction R03433. No gene is listed for this step.

[Further reactions]
- 1-Phosphatidyl-D-myo-inositol => Inositol 1-phosphate. 1-Phosphatidyl-D-myo-inositol + H2O <=> Inositol 1-phosphate + 1,2-Diacyl-sn-glycerol (R03332, EC 3.1.4.11). Catalysed by phosphatidylinositol phospholipase C, delta: TA06965.
- Glycerone phosphate => D-Glyceraldehyde 3-phosphate. D-Glyceraldehyde 3-phosphate <=> Glycerone phosphate (R01015, EC 5.3.1.1). Catalysed by triosephosphate isomerase (TIM): TA08590, TA10540.
- myo-Inositol => 1-Phosphatidyl-D-myo-inositol. CDP-diacylglycerol + myo-Inositol <=> CMP + 1-Phosphatidyl-D-myo-inositol (R01802, EC 2.7.8.11). Catalysed by CDP-diacylglycerol--inositol 3-phosphatidyltransferase: TA15380.
- 1-Phosphatidyl-D-myo-inositol 4,5-bisphosphate => 1-Phosphatidyl-1D-myo-inositol 4-phosphate. 1-Phosphatidyl-D-myo-inositol 4,5-bisphosphate + H2O <=> 1-Phosphatidyl-1D-myo-inositol 4-phosphate + Orthophosphate (R04404, EC 3.1.3.36). Catalysed by synaptojanin: TA16590.
- 1-Phosphatidyl-1D-myo-inositol 3-phosphate => 1-Phosphatidyl-1D-myo-inositol 3,5-bisphosphate. ATP + 1-Phosphatidyl-1D-myo-inositol 3-phosphate <=> ADP + 1-Phosphatidyl-1D-myo-inositol 3,5-bisphosphate (R05802, EC 2.7.1.150). Catalysed by 1-phosphatidylinositol-3-phosphate 5-kinase: TA13405.
- Phosphatidylinositol-3,4,5-trisphosphate => 1-Phosphatidyl-1D-myo-inositol 3,4-bisphosphate. Phosphatidylinositol-3,4,5-trisphosphate + H2O <=> 1-Phosphatidyl-1D-myo-inositol 3,4-bisphosphate + Orthophosphate (R09827, EC 3.1.3.36). Catalysed by synaptojanin: TA16590.
- 1-Phosphatidyl-1D-myo-inositol 3,5-bisphosphate => 1-Phosphatidyl-1D-myo-inositol 3-phosphate. 1-Phosphatidyl-1D-myo-inositol 3,5-bisphosphate + H2O <=> 1-Phosphatidyl-1D-myo-inositol 3-phosphate + Orthophosphate (R12124, EC 3.1.3.-). Catalysed by phosphatidylinositol 3,5-bisphosphate 5-phosphatase: TA06315.
